Carnitine metabolism in Sulfitobacter sediminilitoris

Class: Amine and polyamine metabolism. Proteins placed by automatic annotation (unreviewed entries).

Member: carnitine 3-dehydrogenase (EC 1.1.1.108). Genes: GV827_17990 (A0A6P0CDK0)
  carnitine + NAD(+) = 3-dehydrocarnitine + NADH + H(+) [RHEA:19265]
